Chromatin organisation > post-translational histone modification > PRC1 bifunctional histone ubiquitination and methylation reader complex > associated factors
Chenopodium quinoa, MapMan bin assignment (PLAZA 5.0)

Identifier: 12.3.6.2
Parent bin: Chromatin organisation > post-translational histone modification > PRC1 bifunctional histone ubiquitination and methylation reader complex
Child terms with annotated genes: Chromatin organisation > post-translational histone modification > PRC1 bifunctional histone ubiquitination and methylation reader complex > associated factors > methylation reader (SHL/EBS) (4); Chromatin organisation > post-translational histone modification > PRC1 bifunctional histone ubiquitination and methylation reader complex > associated factors > methylation reader (Alfin) (12); Chromatin organisation > post-translational histone modification > PRC1 bifunctional histone ubiquitination and methylation reader complex > associated factors > regulatory protein (VAL) (4)

Chromatin organisation > post-translational histone modification > PRC1 bifunctional histone ubiquitination and methylation reader complex > associated factors > methylation reader (SHL/EBS) (4):
- AUR62012756
- AUR62021902
- LOC110698423 (chromatin remodeling protein SHL-like)
- LOC110705135 (chromatin remodeling protein SHL-like)

Chromatin organisation > post-translational histone modification > PRC1 bifunctional histone ubiquitination and methylation reader complex > associated factors > methylation reader (Alfin) (12):
AUR62001503 AUR62007179 AUR62008140 AUR62010451 AUR62018825 AUR62028722 AUR62030462 AUR62042253 AUR62044434 LOC110683016 LOC110684359 LOC110715793

Chromatin organisation > post-translational histone modification > PRC1 bifunctional histone ubiquitination and methylation reader complex > associated factors > regulatory protein (VAL) (4):
- LOC110731447 (B3 domain-containing transcription repressor VAL2-like)
- LOC110690703 (B3 domain-containing transcription repressor VAL2-like)
- AUR62036210
- LOC110684223 (B3 domain-containing transcription repressor VAL1-like)
